Path2Models BMID000000141750: Brassinosteroid biosynthesis
Organism: gamma proteobacterium HdN1
2 reactions and 2 genes.
The model assigns no subsystems; reactions are grouped by the KEGG pathway of their KEGG reaction, so a group may be only a fragment of its pathway. Arrows are two-way because the pipeline did not curate directions.

reaction | equation | compartment | EC | gene rule | PMID
MNXR17287_i: 3-beta-hydroxysteroid dehydrogenase | H(+) + NADH(2-) + campest-4-en-3-one <=> campest-4-en-3beta-ol + NAD(+) | intracellular | 1.1.1.-, 1.1.1.145 | MetaCyc_GIWA_1136_MONOMER | -
MNXR17286_i: Delta5-3-ketosteroid isomerase | campest-4-en-3beta-ol <=> campesterol | intracellular | 5.3.3.1 | MetaCyc_GIWA_278_MONOMER | -